Cell cycle organisation > cell cycle control > regulation > regulatory factor (FBL17)
Chara braunii, MapMan bin assignment (PLAZA 5.0)

Identifier: 13.1.2.5
Parent bin: Cell cycle organisation > cell cycle control > regulation

Genes assigned to this bin (2):
- CBR_g27883
- CBR_g29330
